Gluconobacter japonicus T12B
============================

Carbohydrate-active enzymes of this genome, by CAZy family (locus or protein name [GenBank protein]).
Taxonomy ID: 376620
Lineage: cellular organisms; Bacteria; Pseudomonadati; Pseudomonadota; Alphaproteobacteria; Acetobacterales; Acetobacteraceae; Gluconobacter
Glycoside Hydrolases (GH) in 21 proteins; GlycosylTransferases (GT) in 54 proteins; Polysaccharide Lyases (PL) in 1 proteins; Carbohydrate Esterases (CE) in 3 proteins; Carbohydrate-Binding Modules (CBM) in 3 proteins

GH8 (1): ACQW08_02835 [XTV42558.1]
GH13 (2): ACQW08_11555 [XTV41549.1]; ACQW08_11125 (TreZ) [XTV41476.1]
GH20 (1): ACQW08_10610 [XTV41382.1]
GH23 (4): ACQW08_05005 [XTV42945.1]; ACQW08_10285 [XTV41324.1]; ACQW08_00665 [XTV42177.1]; ACQW08_00015 [XTV42056.1]
GH24 (1): ACQW08_01685 [XTV42356.1]
GH28 (1): ACQW08_00515 [XTV42150.1]
GH68 (1): ACQW08_13400 [XTV41881.1]
GH102 (1): ACQW08_08520 (MltA) [XTV40986.1]
GH103 (1): ACQW08_03880 [XTV42734.1]
GH108 (1): ACQW08_06280 [XTV43178.1]
GH144 (1): ACQW08_11130 [XTV41477.1]
GH186 (1): ACQW08_14245 [XTV42034.1]
GHnc (3): ACQW08_12585 [XTV41733.1]; ACQW08_01010 [XTV42232.1]; ACQW08_04250 [XTV42802.1]
GT2 (10): ACQW08_08320 [XTV40947.1]; ACQW08_12550 [XTV41726.1]; ACQW08_14240 (MdoH) [XTV42033.1]; ACQW08_12250 [XTV41671.1]; ACQW08_02805 [XTV42553.1]; ACQW08_02655 [XTV42534.1]; ACQW08_05230 [XTV43423.1]; ACQW08_14330 [XTV43509.1]; ACQW08_02820 (BcsA) [XTV42555.1]; ACQW08_03320 [XTV42635.1]
GT2+GT4 (2): ACQW08_10720 [XTV41403.1]; ACQW08_14300 [XTV42044.1]
GT2+GTnc (1): ACQW08_05300 [XTV42999.1]
GT4 (10): ACQW08_08160 [XTV40923.1]; ACQW08_14310 [XTV42046.1]; ACQW08_00115 [XTV42076.1]; ACQW08_13525 [XTV41904.1]; ACQW08_10685 [XTV41397.1]; ACQW08_07655 [XTV40830.1]; ACQW08_07660 [XTV40831.1]; ACQW08_07725 [XTV40843.1]; ACQW08_11015 [XTV41455.1]; ACQW08_10080 [XTV41284.1]
GT4+GT2 (1): ACQW08_02780 (fragment) [XTV43402.1]
GT5 (1): ACQW08_11115 (GlgA) [XTV41474.1]
GT9 (2): ACQW08_08165 [XTV43447.1]; ACQW08_13710 [XTV41939.1]
GT19 (1): ACQW08_02550 (LpxB) [XTV42513.1]
GT20 (1): ACQW08_12195 [XTV41660.1]
GT21 (1): ACQW08_10930 (HpnI) [XTV41439.1]
GT28 (1): ACQW08_03175 (MurG) [XTV42609.1]
GT30 (1): ACQW08_08060 [XTV40906.1]
GT35 (1): ACQW08_05890 (GlgP) [XTV43106.1]
GT51 (1): ACQW08_11615 [XTV41561.1]
GT112 (2): ACQW08_06600 [XTV43239.1]; ACQW08_13255 [XTV43496.1]
GT119 (2): ACQW08_08885 (RodA) [XTV41058.1]; ACQW08_03180 [XTV42610.1]
GT121 (1): ACQW08_10070 [XTV41282.1]
GTnc (6): ACQW08_14210 [XTV42027.1]; ACQW08_10725 [XTV41404.1]; ACQW08_04920 [XTV43419.1]; ACQW08_12620 [XTV41739.1]; ACQW08_13040 (fragment) [XTV43491.1]; ACQW08_00290 [XTV42109.1]
GTnc+CBM47 (1): ACQW08_02860 [XTV42560.1]
GTnc+GT2 (1): ACQW08_12170 [XTV41655.1]
GTnc+GT4 (1): ACQW08_12160 [XTV41653.1]
PL7 (1): ACQW08_08055 [XTV40905.1]
CE4 (1): ACQW08_13230 (PuuE) [XTV41850.1]
CE9 (1): ACQW08_11545 (NagA) [XTV41547.1]
CE11 (1): ACQW08_03140 (LpxC) (fragment) [XTV42602.1]
CBM48+GH13 (1): ACQW08_11105 (GlgX) [XTV41472.1]
CBMnc+GH13 (1): ACQW08_11120 (GlgB) [XTV41475.1]